cokagem C.okamuranus carotenoid curated: caffeine degradation IV (bacteria, via demethylation and oxidation)
Organism: Cladosiphon okamuranus
3 reactions and 2 genes.

reaction | equation | compartment | EC | gene rule | PMID
3,7-dimethylxanthine:oxygen oxidoreductase | oxygen + H2O + theobromine -> 3,7-dimethylurate + hydrogen peroxide | cytosol | - | (g7301.t1) or (g7288.t1) | -
1,7-dimethylxanthine:oxygen oxidoreductase | paraxanthine + oxygen + H2O -> 1,7-dimethylurate + hydrogen peroxide | cytosol | - | (g7301.t1) or (g7288.t1) | -
7-methylxanthine:oxygen oxidoreductase | 7-methylxanthine + H2O + oxygen -> 7-methylurate + hydrogen peroxide | cytosol | - | (g7301.t1) or (g7288.t1) | -